protein > synthesis > ribosomal protein > prokaryotic > unknown organellar > 50S subunit > L12
Eucalyptus grandis, MapMan bin assignment (MapMan 3, Phytozome 201)

Identifier: 29.2.1.1.3.2.12
Parent bin: protein > synthesis > ribosomal protein > prokaryotic > unknown organellar > 50S subunit

Genes assigned to this bin (1):
- LOC104414025 (50S ribosomal protein L7/L12)
